Pathway: Phenylalanine, tyrosine and tryptophan biosynthesis - Oleispira antarctica
KEGG pathway oai00400
Organism: Oleispira antarctica (Prokaryotes > Bacteria > other Gammaproteobacteria > Oleispira)
Derived from the reference map by orthology, which does not show that the pathway is active here.
Class: Metabolism > Amino acid metabolism

[Shikimate pathway, phosphoenolpyruvate + erythrose-4P => chorismate (module M00022, complete in this genome)]
(1) Phosphoenolpyruvate + D-Erythrose 4-phosphate => 2-Dehydro-3-deoxy-D-arabino-heptonate 7-phosphate. Phosphoenolpyruvate + D-Erythrose 4-phosphate + H2O <=> 2-Dehydro-3-deoxy-D-arabino-heptonate 7-phosphate + Orthophosphate (R01826, EC 2.5.1.54). Catalysed by 3-deoxy-7-phosphoheptulonate synthase: OLEAN_C20290, OLEAN_C31980.
(2) 2-Dehydro-3-deoxy-D-arabino-heptonate 7-phosphate => 3-Dehydroquinate. 2-Dehydro-3-deoxy-D-arabino-heptonate 7-phosphate <=> 3-Dehydroquinate + Orthophosphate (R03083, EC 4.2.3.4). Catalysed by 3-dehydroquinate synthase: aroB (OLEAN_C36340).
(3) 3-Dehydroquinate <=> 3-Dehydroshikimate. 3-Dehydroquinate <=> 3-Dehydroshikimate + H2O (R03084, EC 4.2.1.10). Catalysed by 3-dehydroquinate dehydratase II: OLEAN_C06120.
(4) 3-Dehydroshikimate <=> Shikimate. Shikimate + NADP+ <=> 3-Dehydroshikimate + NADPH + H+ (R02413, EC 1.1.1.25). Catalysed by shikimate dehydrogenase: aroE (OLEAN_C00250).
(5) Shikimate => Shikimate 3-phosphate. ATP + Shikimate <=> ADP + Shikimate 3-phosphate (R02412, EC 2.7.1.71). Catalysed by shikimate kinase: aroK (OLEAN_C36350).
(6) Shikimate 3-phosphate <=> 5-O-(1-Carboxyvinyl)-3-phosphoshikimate. Phosphoenolpyruvate + Shikimate 3-phosphate <=> Orthophosphate + 5-O-(1-Carboxyvinyl)-3-phosphoshikimate (R03460, EC 2.5.1.19). Catalysed by cyclohexadieny/prephenate dehydrogenase / 3-phosphoshikimate 1-carboxyvinyltransferase: aroA (OLEAN_C13930).
(7) 5-O-(1-Carboxyvinyl)-3-phosphoshikimate => Chorismate. 5-O-(1-Carboxyvinyl)-3-phosphoshikimate <=> Chorismate + Orthophosphate (R01714, EC 4.2.3.5). Catalysed by chorismate synthase: aroC (OLEAN_C13200).

[Tryptophan biosynthesis, chorismate => tryptophan (module M00023, complete in this genome)]
(1) Chorismate => Anthranilate. Chorismate + Ammonia <=> Anthranilate + Pyruvate + H2O (R00985, EC 4.1.3.27). Catalysed by anthranilate synthase component I: trpE (OLEAN_C03950); anthranilate synthase component II: trpD (OLEAN_C03960). Alternatively: Chorismate + L-Glutamine <=> Anthranilate + Pyruvate + L-Glutamate (R00986, EC 4.1.3.27). Catalysed by anthranilate synthase component I: trpE; anthranilate synthase component II: trpD.
(2) Anthranilate <=> N-(5-Phospho-D-ribosyl)anthranilate. N-(5-Phospho-D-ribosyl)anthranilate + Diphosphate <=> Anthranilate + 5-Phospho-alpha-D-ribose 1-diphosphate (R01073, EC 2.4.2.18). Catalysed by anthranilate phosphoribosyltransferase: trpD (OLEAN_C03970).
(3) N-(5-Phospho-D-ribosyl)anthranilate <=> 1-(2-Carboxyphenylamino)-1-deoxy-D-ribulose 5-phosphate (R03509, EC 5.3.1.24). Catalysed by phosphoribosylanthranilate isomerase: trpF (OLEAN_C18450).
(4) 1-(2-Carboxyphenylamino)-1-deoxy-D-ribulose 5-phosphate <=> Indoleglycerol phosphate. 1-(2-Carboxyphenylamino)-1-deoxy-D-ribulose 5-phosphate <=> Indoleglycerol phosphate + CO2 + H2O (R03508, EC 4.1.1.48). Catalysed by indole-3-glycerol phosphate synthase: trpC (OLEAN_C03980).
(5) Indoleglycerol phosphate <=> L-Tryptophan. L-Serine + Indoleglycerol phosphate <=> L-Tryptophan + D-Glyceraldehyde 3-phosphate + H2O (R02722, EC 4.2.1.20). Catalysed by tryptophan synthase alpha chain: trpA (OLEAN_C18470); tryptophan synthase beta chain: trpB (OLEAN_C18460).

[Tyrosine biosynthesis, chorismate => arogenate => tyrosine (module M00040, partly present)]
(1) Chorismate <=> Prephenate (R01715, EC 5.4.99.5). Catalysed by chorismate mutase / prephenate dehydratase: OLEAN_C13910.
(2) Prephenate => L-Arogenate. Reaction R01731. No gene is listed for this step.
(3) L-Arogenate => L-Tyrosine. L-Arogenate + NAD+ <=> L-Tyrosine + CO2 + NADH + H+ (R00732, EC 1.3.1.43). Catalysed by cyclohexadieny/prephenate dehydrogenase / 3-phosphoshikimate 1-carboxyvinyltransferase: aroA.

[Further reactions]
* Prephenate => Phenylpyruvate. Prephenate <=> Phenylpyruvate + H2O + CO2 (R01373, EC 4.2.1.51). Catalysed by prephenate dehydratase: OLEAN_C21510; chorismate mutase / prephenate dehydratase: OLEAN_C13910.
* Phenylpyruvate <=> L-Phenylalanine. L-Phenylalanine + 2-Oxoglutarate <=> Phenylpyruvate + L-Glutamate (R00694, EC 2.6.1.1, 2.6.1.9). Catalysed by aspartate aminotransferase: OLEAN_C14170; histidinol-phosphate aminotransferase: hisC2 (OLEAN_C13920), hisC (OLEAN_C04570).
* Prephenate <=> 3-(4-Hydroxyphenyl)pyruvate. Prephenate + NAD+ <=> 3-(4-Hydroxyphenyl)pyruvate + CO2 + NADH + H+ (R01728, EC 1.3.1.12). Catalysed by cyclohexadieny/prephenate dehydrogenase / 3-phosphoshikimate 1-carboxyvinyltransferase: aroA.
* 3-(4-Hydroxyphenyl)pyruvate <=> L-Tyrosine. L-Tyrosine + 2-Oxoglutarate <=> 3-(4-Hydroxyphenyl)pyruvate + L-Glutamate (R00734, EC 2.6.1.1, 2.6.1.9). Catalysed by aspartate aminotransferase: OLEAN_C14170; histidinol-phosphate aminotransferase: hisC2, hisC.
* L-Arogenate => L-Phenylalanine. L-Arogenate <=> L-Phenylalanine + H2O + CO2 (R00691, EC 4.2.1.51). Catalysed by prephenate dehydratase: OLEAN_C21510; chorismate mutase / prephenate dehydratase: OLEAN_C13910.
* Indoleglycerol phosphate <=> Indole. Indoleglycerol phosphate <=> Indole + D-Glyceraldehyde 3-phosphate (R02340, EC 4.2.1.20). Catalysed by tryptophan synthase alpha chain: trpA; tryptophan synthase beta chain: trpB.
* Indole => L-Tryptophan. L-Serine + Indole <=> L-Tryptophan + H2O (R00674, EC 4.2.1.20). Catalysed by tryptophan synthase alpha chain: trpA; tryptophan synthase beta chain: trpB.

[Modules complete in this genome]
* Shikimate pathway, phosphoenolpyruvate + erythrose-4P => chorismate (M00022)
* Tryptophan biosynthesis, chorismate => tryptophan (M00023)
